Clusters of the STRING functional association network
Organism: Lodderomyces parapsilosis CDC317

Mixed, incl. Aminopeptidase activity, and Pyrimidine nucleotide-sugar transmembrane transport: G8B4R4_CANPC, G8B5P2_CANPC, G8B5R0_CANPC, G8B8G1_CANPC, G8B900_CANPC, G8BBA4_CANPC, G8BBV3_CANPC, G8BCC2_CANPC, G8BDR6_CANPC, G8BED9_CANPC, G8BER1_CANPC, G8BFL8_CANPC, G8BG23_CANPC, G8BGZ4_CANPC, G8BIL6_CANPC, G8BIS0_CANPC, G8BIU7_CANPC, G8BJ19_CANPC, G8BJ27_CANPC, G8BJ44_CANPC, G8BKV8_CANPC, G8BL25_CANPC
Mixed, incl. Creatinase/Aminopeptidase P/Spt16, N-terminal, and Peptidase M3A/M3B: G8B5P2_CANPC, G8B8G1_CANPC, G8BBV3_CANPC, G8BDR6_CANPC, G8BER1_CANPC, G8BFL8_CANPC, G8BG23_CANPC, G8BIS0_CANPC, G8BIU7_CANPC, G8BJ19_CANPC, G8BJ27_CANPC, G8BJ44_CANPC, G8BL25_CANPC
Mixed, incl. Creatinase/Aminopeptidase P/Spt16, N-terminal, and Prolyl oligopeptidase family: G8BBV3_CANPC, G8BDR6_CANPC, G8BER1_CANPC, G8BFL8_CANPC, G8BG23_CANPC, G8BIS0_CANPC, G8BJ19_CANPC
Pyrimidine nucleotide-sugar transmembrane transport, and Sugar phosphate transporter domain: G8B5R0_CANPC, G8BBA4_CANPC, G8BCC2_CANPC, G8BED9_CANPC, G8BGZ4_CANPC
Mixed, incl. Kelch motif, and Sulfur amino acid catabolic process: G8B4T7_CANPC, G8BAH0_CANPC, G8BDV5_CANPC, G8BF83_CANPC, G8BFH1_CANPC, G8BFJ9_CANPC, G8BJ35_CANPC
Mixed, incl. Endoplasmic reticulum tubular network organization, and Arginine biosynthesis: G8B4V3_CANPC, G8B5E9_CANPC, G8B5X1_CANPC, G8B6P7_CANPC, G8B702_CANPC, G8B7R4_CANPC, G8B887_CANPC, G8B8K4_CANPC, G8B8K8_CANPC, G8B8V2_CANPC, G8B9F5_CANPC, G8BA37_CANPC, G8BAE5_CANPC, G8BAE9_CANPC, G8BAF1_CANPC, G8BAY8_CANPC, G8BC41_CANPC, G8BCL8_CANPC, G8BCL9_CANPC, G8BCT0_CANPC, G8BD14_CANPC, G8BDY6_CANPC, G8BE51_CANPC, G8BEF6_CANPC, G8BEY5_CANPC, G8BF19_CANPC, G8BF36_CANPC, G8BFQ5_CANPC, G8BH85_CANPC, G8BHT1_CANPC, G8BHT2_CANPC, G8BIE7_CANPC, G8BJJ1_CANPC, G8BJK2_CANPC, G8BJR4_CANPC, G8BK73_CANPC, G8BKX8_CANPC, G8BKZ6_CANPC, SEY1, G8BL38_CANPC, G8BL41_CANPC
Mixed, incl. Arginine biosynthesis, and Degradation of aromatic compounds: G8B6P7_CANPC, G8B7R4_CANPC, G8B8K4_CANPC, G8B8V2_CANPC, G8BA37_CANPC, G8BC41_CANPC, G8BCL8_CANPC, G8BCL9_CANPC, G8BD14_CANPC, G8BDY6_CANPC, G8BEF6_CANPC, G8BEY5_CANPC, G8BF19_CANPC, G8BF36_CANPC, G8BFQ5_CANPC, G8BH85_CANPC, G8BHT1_CANPC, G8BJJ1_CANPC, G8BJK2_CANPC, G8BK73_CANPC, G8BKX8_CANPC, G8BKZ6_CANPC, G8BL38_CANPC, G8BL41_CANPC
Mixed, incl. Heat shock protein 9/12, and Degradation of aromatic compounds: G8B6P7_CANPC, G8B8V2_CANPC, G8BA37_CANPC, G8BC41_CANPC, G8BCL8_CANPC, G8BCL9_CANPC, G8BDY6_CANPC, G8BEF6_CANPC, G8BF19_CANPC, G8BFQ5_CANPC, G8BH85_CANPC, G8BHT1_CANPC, G8BJJ1_CANPC, G8BJK2_CANPC, G8BK73_CANPC, G8BKZ6_CANPC, G8BL38_CANPC
Mixed, incl. Heat shock protein 9/12, and PDR1 up-regulated protein 1-like: G8B6P7_CANPC, G8BA37_CANPC, G8BCL8_CANPC, G8BCL9_CANPC, G8BDY6_CANPC, G8BF19_CANPC, G8BH85_CANPC, G8BHT1_CANPC, G8BJJ1_CANPC, G8BJK2_CANPC, G8BK73_CANPC, G8BKZ6_CANPC
Heat shock protein 9/12, and Ribosome maturation protein SDO1/SBDS, N-terminal: G8B6P7_CANPC, G8BCL9_CANPC, G8BF19_CANPC, G8BJK2_CANPC, G8BK73_CANPC
Protein neddylation, and Ubiquitin carboxyl-terminal hydrolase, family 1: G8B5Q2_CANPC, G8B6Z6_CANPC, G8BGK3_CANPC, G8BHM2_CANPC, G8BJ18_CANPC
Mixed, incl. Endoplasmic reticulum tubular network organization, and SUR7/PalI family: G8B4V3_CANPC, G8B5E9_CANPC, G8B5X1_CANPC, G8B702_CANPC, G8B887_CANPC, G8B8K8_CANPC, G8B9F5_CANPC, G8BAE5_CANPC, G8BAE9_CANPC, G8BAF1_CANPC, G8BE51_CANPC, G8BIE7_CANPC, G8BJR4_CANPC, SEY1
Endoplasmic reticulum tubular network organization: G8B5X1_CANPC, G8B702_CANPC, G8B9F5_CANPC, G8BAF1_CANPC, SEY1
Mixed, incl. SUR7/PalI family, and TMEM33/Pom33 family: G8B4V3_CANPC, G8B5E9_CANPC, G8B887_CANPC, G8BAE9_CANPC, G8BE51_CANPC, G8BJR4_CANPC
N-terminal protein acetyltransferase complex, and Negative cofactor 2 complex: G8B4X6_CANPC, G8B7B4_CANPC, G8B7V2_CANPC, G8B994_CANPC, G8B9Q9_CANPC, G8BAK5_CANPC, G8BCP6_CANPC, G8BE98_CANPC, G8BEL2_CANPC, G8BFF0_CANPC, G8BG72_CANPC, G8BHU9_CANPC, G8BI55_CANPC, G8BIX5_CANPC, G8BJ86_CANPC
N-terminal protein acetyltransferase complex, and N-alpha-acetyltransferase 40: G8B7V2_CANPC, G8B994_CANPC, G8B9Q9_CANPC, G8BAK5_CANPC, G8BCP6_CANPC, G8BEL2_CANPC, G8BFF0_CANPC, G8BI55_CANPC, G8BIX5_CANPC, G8BJ86_CANPC
NatA complex, and NatC complex: G8B9Q9_CANPC, G8BEL2_CANPC, G8BFF0_CANPC, G8BI55_CANPC, G8BJ86_CANPC
Negative cofactor 2 complex, and Surfactant metabolism: G8B4X6_CANPC, G8B7B4_CANPC, G8BE98_CANPC, G8BG72_CANPC, G8BHU9_CANPC
Mixed, incl. Lysine N-methyltransferase activity, and HIT zinc finger: EFM4, G8B9D7_CANPC, G8B9G1_CANPC, G8BC09_CANPC, G8BCJ8_CANPC, G8BDT1_CANPC, G8BE25_CANPC, G8BEN5_CANPC, G8BF37_CANPC, G8BGQ6_CANPC, G8BHD6_CANPC, EFM5, G8BJP4_CANPC, G8BJQ8_CANPC, G8BK59_CANPC, G8BKR7_CANPC
Peptidyl-lysine monomethylation, and Biotin metabolic process: G8B9G1_CANPC, G8BC09_CANPC, G8BGQ6_CANPC, G8BJQ8_CANPC, G8BK59_CANPC
Protein methylation: EFM4, G8B9D7_CANPC, G8BCJ8_CANPC, G8BDT1_CANPC, G8BEN5_CANPC, EFM5
Endoribonuclease complex, and MatE: G8B509_CANPC, G8B5U2_CANPC, G8B649_CANPC, G8B779_CANPC, G8B7N5_CANPC, G8B8A6_CANPC, G8B8J5_CANPC, G8B939_CANPC, G8B9N8_CANPC, G8BAU8_CANPC, G8BC27_CANPC, G8BEH8_CANPC, G8BEI3_CANPC, G8BEP4_CANPC, G8BF99_CANPC, G8BFJ5_CANPC, G8BFZ8_CANPC, G8BG54_CANPC, TPT1, G8BHS7_CANPC, G8BHV0_CANPC, G8BIJ4_CANPC, G8BKK8_CANPC, G8BKQ4_CANPC, G8BL40_CANPC
Ribonuclease P complex, and MatE: G8B509_CANPC, G8B5U2_CANPC, G8B779_CANPC, G8B8A6_CANPC, G8B8J5_CANPC, G8B9N8_CANPC, G8BC27_CANPC, G8BEH8_CANPC, G8BEP4_CANPC, G8BF99_CANPC, G8BFJ5_CANPC, G8BFZ8_CANPC, G8BIJ4_CANPC, G8BKK8_CANPC, G8BKQ4_CANPC
Ribonuclease P complex: G8B509_CANPC, G8B779_CANPC, G8B8A6_CANPC, G8B8J5_CANPC, G8B9N8_CANPC, G8BC27_CANPC, G8BEH8_CANPC, G8BFJ5_CANPC, G8BFZ8_CANPC, G8BIJ4_CANPC
tRNA 5-leader removal: G8B509_CANPC, G8B779_CANPC, G8BC27_CANPC, G8BFZ8_CANPC, G8BIJ4_CANPC
tRNA splicing, via endonucleolytic cleavage and ligation: G8B7N5_CANPC, G8B939_CANPC, G8BAU8_CANPC, G8BG54_CANPC, TPT1, G8BHS7_CANPC, G8BHV0_CANPC
Mixed, incl. Solute:proton antiporter activity, and Sodium/solute symporter: G8B4Z4_CANPC, G8B5D7_CANPC, G8B5Q9_CANPC, G8B5U5_CANPC, G8B5Z8_CANPC, G8B603_CANPC, G8B7Q3_CANPC, G8B836_CANPC, G8B8H5_CANPC, G8B9U1_CANPC, G8B9U2_CANPC, G8BA12_CANPC, G8BA19_CANPC, G8BA35_CANPC, G8BAI9_CANPC, G8BBP4_CANPC, G8BBQ9_CANPC, G8BDI5_CANPC, G8BDT7_CANPC, G8BEJ2_CANPC, G8BFI1_CANPC, G8BFN7_CANPC, G8BG20_CANPC, G8BG28_CANPC, G8BG65_CANPC, G8BHR0_CANPC, G8BIG1_CANPC, CNH1, G8BIH4_CANPC, G8BIQ5_CANPC, G8BK30_CANPC
Mixed, incl. Sodium/solute symporter, and Calcium/proton exchanger: G8B5Z8_CANPC, G8B603_CANPC, G8B7Q3_CANPC, G8B836_CANPC, G8B8H5_CANPC, G8BA12_CANPC, G8BA19_CANPC, G8BA35_CANPC, G8BBP4_CANPC, G8BDI5_CANPC, G8BDT7_CANPC, G8BEJ2_CANPC, G8BG20_CANPC, G8BG28_CANPC, G8BG65_CANPC, G8BHR0_CANPC, G8BIG1_CANPC, G8BIQ5_CANPC, G8BK30_CANPC
Mixed, incl. Ubiquitin-conjugating enzyme E2, and Ubiquitin homologues: G8B4S8_CANPC, G8B5W5_CANPC, G8B691_CANPC, G8B860_CANPC, G8B8B1_CANPC, G8B9V5_CANPC, G8BA17_CANPC, G8BAS9_CANPC, G8BBC7_CANPC, G8BCB1_CANPC, G8BD00_CANPC, G8BDS6_CANPC, G8BE31_CANPC, G8BEX7_CANPC, G8BF06_CANPC, G8BF93_CANPC, G8BGE7_CANPC, G8BI16_CANPC, G8BIJ0_CANPC, G8BIP8_CANPC, G8BJ03_CANPC, G8BJD9_CANPC, G8BK03_CANPC, G8BK27_CANPC, G8BKR4_CANPC
Mostly uncharacterized, incl. Calcium/proton exchanger, and Cellular hexose transport: G8B5Z8_CANPC, G8B7Q3_CANPC, G8B836_CANPC, G8B8H5_CANPC, G8BA12_CANPC, G8BA19_CANPC, G8BA35_CANPC, G8BDI5_CANPC, G8BEJ2_CANPC, G8BG20_CANPC, G8BG28_CANPC, G8BG65_CANPC, G8BHR0_CANPC, G8BIG1_CANPC
Mixed, incl. TMEM33/Pom33 family, and tRNA 2-O-methyltransferase activity: G8B7Q3_CANPC, G8BA12_CANPC, G8BA35_CANPC, G8BG65_CANPC, G8BHR0_CANPC
Mixed, incl. Cellular hexose transport, and HAD-superfamily hydrolase, subfamily IIA, CECR5: G8B5Z8_CANPC, G8B8H5_CANPC, G8BA19_CANPC, G8BDI5_CANPC, G8BG20_CANPC, G8BG28_CANPC, G8BIG1_CANPC
Mixed, incl. Ubiquitin-like protein conjugating enzyme activity, and SUMO is conjugated to E1 (UBA2:SAE1): G8B4S8_CANPC, G8B5W5_CANPC, G8B691_CANPC, G8B860_CANPC, G8BA17_CANPC, G8BAS9_CANPC, G8BBC7_CANPC, G8BCB1_CANPC, G8BD00_CANPC, G8BDS6_CANPC, G8BEX7_CANPC, G8BF06_CANPC, G8BGE7_CANPC, G8BIP8_CANPC, G8BJ03_CANPC, G8BJD9_CANPC, G8BK03_CANPC, G8BK27_CANPC, G8BKR4_CANPC
Urea active transporter, and Synthesis of PC: G8B603_CANPC, G8BBP4_CANPC, G8BDT7_CANPC, G8BIQ5_CANPC, G8BK30_CANPC
Ubiquitin conjugating enzyme activity, and U-box domain: G8B4S8_CANPC, G8B691_CANPC, G8B860_CANPC, G8BAS9_CANPC, G8BBC7_CANPC, G8BCB1_CANPC, G8BDS6_CANPC, G8BEX7_CANPC, G8BIP8_CANPC, G8BJ03_CANPC, G8BJD9_CANPC, G8BK03_CANPC, G8BK27_CANPC, G8BKR4_CANPC
Solute:proton antiporter activity, and Potassium ion homeostasis: G8B4Z4_CANPC, G8B5Q9_CANPC, G8B5U5_CANPC, G8B9U1_CANPC, G8B9U2_CANPC, G8BAI9_CANPC, G8BBQ9_CANPC, G8BFI1_CANPC, G8BFN7_CANPC, CNH1, G8BIH4_CANPC
Potassium ion homeostasis, and Antiport: G8B5Q9_CANPC, G8B5U5_CANPC, G8BFI1_CANPC, G8BFN7_CANPC, CNH1, G8BIH4_CANPC
Mixed, incl. Ubiquitin conjugating enzyme activity, and AN1-like Zinc finger: G8B4S8_CANPC, G8B691_CANPC, G8BBC7_CANPC, G8BCB1_CANPC, G8BDS6_CANPC, G8BJ03_CANPC, G8BKR4_CANPC
Mixed, incl. Positive regulation of cell adhesion, and HDL remodeling: G8B6Q3_CANPC, G8B9X5_CANPC, G8BB84_CANPC, DAL81, G8BCU6_CANPC, G8BCW1_CANPC, G8BD20_CANPC, G8BFU9_CANPC, G8BGH2_CANPC, G8BHB2_CANPC, G8BHE6_CANPC, G8BHF7_CANPC, G8BL70_CANPC, G8BL95_CANPC
Helix loop helix domain, and DNA-binding transcription repressor activity: G8B6Q3_CANPC, G8BB84_CANPC, G8BCU6_CANPC, G8BD20_CANPC, G8BHB2_CANPC
